Molybdopterin biosynthesis in Krasilnikoviella flava

Class: Cofactor biosynthesis. Proteins placed by automatic annotation (unreviewed entries).

Member: molybdopterin molybdotransferase (EC 2.10.1.1). Genes: SAMN04324258_0041 (A0A1T5I6Q8), SAMN04324258_0064 (A0A1T5I6Z0)
  adenylyl-molybdopterin + molybdate = Mo-molybdopterin + AMP + H(+) [RHEA:35047]
Member: GTP 3',8-cyclase (EC 4.1.99.22). Genes: moaA (SAMN04324258_0067, A0A1T5I736)
  GTP + AH2 + S-adenosyl-L-methionine = (8S)-3',8-cyclo-7,8-dihydroguanosine 5'-triphosphate + 5'-deoxyadenosine + L-methionine + A + H(+) [RHEA:49576]
Member: cyclic pyranopterin monophosphate synthase (EC 4.6.1.17). Genes: moaC (SAMN04324258_0040, A0A1T5I7H9)
  (8S)-3',8-cyclo-7,8-dihydroguanosine 5'-triphosphate = cyclic pyranopterin phosphate + diphosphate [RHEA:49580]
